PlantSEED subsystem: Sulfur metabolism

Organism: Coccomyxa subellipsoidea C-169. PlantSEED functional roles with their genes and reactions; genes were assigned by protein similarity to curated Arabidopsis enzymes.

Sulfate adenylyltransferase (EC 2.7.7.4)
  genes: 66886
  PPi + APS => ATP + Sulfate + H+
Sulfite oxidase (EC 1.8.3.1)
  genes: 15353
  H2O + O2 + Sulfite => H2O2 + Sulfate + H+
Adenylyl-sulfate reductase [glutathione] (EC 1.8.4.9)
  genes: 22587
  AMP + H+ + Sulfite + Oxidized glutathione <=> 2 GSH + APS
Ferredoxin--sulfite reductase (EC 1.8.7.1)
  genes: 65555
  3 H2O + H2S + 6 Oxidized-ferredoxins <=> 6 H+ + Sulfite + 6 Reduced-ferredoxins

Class: Cofactors; Other; other

MetaCyc pathways covered: sulfite oxidation IV; sulfate activation for sulfonation; assimilatory sulfate reduction II